One subsystem of AGORA2 Gemmiger formicilis ERR2221191, a genome-scale metabolic model of Gemmiger formicilis ERR2221191, version 2.01: 7 reactions and 12 genes.
Reactions are grouped by the subsystem they have in other AGORA2 strains.

reaction | equation | compartment | EC | gene rule | PMID
Alanine Racemase | L-alanine ⇌ D-alanine | cytoplasm | 5.1.1.1 | ERR2221191.contigs.RAST.CDS.2794 | -
D-alanine--D-alanine ligase (EC 6.3.2.4) | 2 D-alanine + ATP → ADP + D-Alanyl-D-alanine + H+ + phosphate | cytoplasm | 6.3.2.4 | - | -
Argininosuccinate Synthase | L-aspartate + ATP + L-citrulline → AMP + N(omega)-(L-Arginino)succinate + H+ + Diphosphate | cytoplasm | 6.3.4.5 | ERR2221191.contigs.RAST.CDS.331 | -
Argininosuccinate Lyase | N(omega)-(L-Arginino)succinate ⇌ L-arginine + Fumarate | cytoplasm | 4.3.2.1 | ERR2221191.contigs.RAST.CDS.332 | -
Asparagine Synthase (Glutamine-Hydrolysing) | L-aspartate + ATP + L-glutamine + H2O → AMP + L-asparagine + L-glutamate + H+ + Diphosphate | cytoplasm | 6.3.5.4 | ERR2221191.contigs.RAST.CDS.644 or ERR2221191.contigs.RAST.CDS.1690 or ERR2221191.contigs.RAST.CDS.747 or ERR2221191.contigs.RAST.CDS.641 or ERR2221191.contigs.RAST.CDS.3016 | -
Aspartate Transaminase | 2-Oxoglutarate + L-aspartate ⇌ L-glutamate + Oxaloacetate | cytoplasm | 2.6.1.1 | ERR2221191.contigs.RAST.CDS.1059 or ERR2221191.contigs.RAST.CDS.2212 or ERR2221191.contigs.RAST.CDS.2349 | -
asparagine synthetase | L-aspartate + ATP + Ammonium → AMP + L-asparagine + H+ + Diphosphate | cytoplasm | 6.3.1.1 | ERR2221191.contigs.RAST.CDS.2896 | -

Subsystem: Alanine and aspartate metabolism